# Hedgehog signaling pathway - Phasianus colchicus (Ring-necked pheasant)
KEGG pathway pcoc04340
Organism: Phasianus colchicus (Ring-necked pheasant) (Eukaryotes > Animals > Birds > Galliformes)
Genes are placed on KEGG's reference pathway by orthology. The organism may not use every step.
Class: Environmental Information Processing > Signal transduction

The Hedgehog (Hh) signaling pathway has numerous roles in the control of cell proliferation, tissue patterning, stem cell maintenance and development. The primary cilium is an important center for transduction of the Hedgehog signal in vertebrates. In Hh's absence, the Ptch receptor localizes to the cilium, where it inhibits Smo activation. Gli proteins are phosphorylated by PKA, CKI and GSK3B and partially degraded into truncated Gli repressor form (GliR) that suppresses Hh target gene transcription in the nucleus. In Hh's presence, Ptch disappears from the cilium, and activated Smo contributes to the translocation of the protein complex Gli, Sufu, Kif7 to ciliary tip, where Gli dissociates from the negative regulator Sufu. The production of Gli activator form (GliA) occurs and the increased nuclear accumulation of GliA results in activation transcription of Hh target genes.

[Interactions and regulation (reference wiring, genes placed by orthology)]
- PTCH1/PTCH2 inhibits SMO.
- GPR161 activates 3',5'-Cyclic AMP.
- 3',5'-Cyclic AMP activates PRKACB/116239748 [PKA].
- PRKACB/116239748 [PKA] binds CSNK1A1 group (CSNK1A1, CSNK1G2, CSNK1G1, CSNK1D, CSNK1E) and GSK3B.
- PRKACB/116239748 [PKA] activates GLI1/GLI2/GLI3 by phosphorylation.
- GLI1/GLI2/GLI3 binds SUFU and KIF7.
- IHH/DHH/SHH binds DISP1.
- HHATL inhibits HHAT.
- IQCE binds the complex of EFCAB7 + EVC/EVC2.
- The complex of ARRB1 + KIF3A activates GLI1/GLI2/GLI3.
- KIF3A binds ARRB1.
- ARRB1 binds GPR161.
- IHH/DHH/SHH activates PTCH1/PTCH2 and GAS1 group (GAS1, LRP2, BOC, CDON).
- PTCH1/PTCH2 binds GAS1 group.
- MGRN1 inhibits SMO.
- MOSMO inhibits SMO.
- EVC/EVC2 binds SMO.
- SMO inhibits PRKACB/116239748 [PKA].
- SMO binds ARRB1.
- GRK3/GRK2 binds CSNK1A1 group.
- GRK3/GRK2 activates SMO.
- CSNK1A1 group activates SMO by phosphorylation.
- GLI1/GLI2/GLI3 represses expression of GLI1/GLI2/GLI3, PTCH1/PTCH2, CCND1/CCND2 and BCL2.
- CUL1 binds BTRC/FBXW11.
- The complex of CUL1 + BTRC/FBXW11 ubiquitinates GLI1/GLI2/GLI3.
- SMURF2/SMURF1 ubiquitinates PTCH1/PTCH2.
- The complex of CUL3 + SPOPL/SPOP ubiquitinates SUFU.
- CUL3 binds SPOPL/SPOP.
- The complex of SPOPL/SPOP + CUL3 ubiquitinates GLI1/GLI2/GLI3.
- GLI1/GLI2/GLI3 induces expression of GLI1/GLI2/GLI3, PTCH1/PTCH2, CCND1/CCND2 and BCL2.

[Genes]
- PTCH1 (116238484): protein patched homolog 1 isoform X1 [K06225]
- PTCH2 (116234005): protein patched homolog 2 [K11101]
- SMO (116236440): smoothened homolog [K06226]
- GPR161 (116242402): G-protein coupled receptor 161 [K08439]
- PRKACB (116233372): cAMP-dependent protein kinase catalytic subunit beta [K04345; EC 2.7.11.11]
- 116239748: LOW QUALITY PROTEIN: cAMP-dependent protein kinase catalytic subunit beta-like [K04345; EC 2.7.11.11]
- CSNK1A1 (116232020): casein kinase I isoform X1 [K08957; EC 2.7.11.1]
- CSNK1G2 (116235859): casein kinase I [K08958; EC 2.7.11.1]
- CSNK1G1 (116244497): casein kinase I isoform X1 [K08958; EC 2.7.11.1]
- CSNK1D (116232585): casein kinase I isoform X1 [K08959; EC 2.7.11.1]
- CSNK1E (116233342): casein kinase I [K08960; EC 2.7.11.1]
- GSK3B (116242399): glycogen synthase kinase-3 beta [K03083; EC 2.7.11.26]
- GLI1 (116235207): zinc finger protein GLI1 [K16797]
- GLI2 (116227360): zinc finger protein GLI2 isoform X1 [K16798]
- GLI3 (116232783): transcriptional activator GLI3 isoform X1 [K06230]
- SUFU (116231668): suppressor of fused homolog isoform X1 [K06229]
- KIF7 (116225384): kinesin-like protein KIF7 isoform X1 [K18806]
- CCND1 (116229085): G1/S-specific cyclin-D1 [K04503]
- CCND2 (116237231): G1/S-specific cyclin-D2 isoform X1 [K10151]
- BCL2 (116226390): apoptosis regulator Bcl-2 [K02161]
- CUL1 (116228278): cullin-1 isoform X1 [K03347]
- BTRC (116231690): F-box/WD repeat-containing protein 1A isoform X1 [K03362]
- FBXW11 (116231968): F-box/WD repeat-containing protein 11 isoform X1 [K03362]
- HHAT (116228078): protein-cysteine N-palmitoyltransferase HHAT [K24678; EC 2.3.1.-]
- HHATL (116238270): protein-cysteine N-palmitoyltransferase HHAT-like protein [K24679]
- SHH (116244423): sonic hedgehog protein [K11988]
- IHH (116227304): indian hedgehog protein [K11989]
- DHH (116239275): desert hedgehog protein isoform X1 [K11990]
- DISP1 (116230868): protein dispatched homolog 1 [K24680]
- SCUBE2 (116242905): signal peptide, CUB and EGF-like domain-containing protein 2 [K24706]
- BOC (116242358): brother of CDO isoform X1 [K20020]
- CDON (116233039): cell adhesion molecule-related/down-regulated by oncogenes isoform X1 [K20033]
- GAS1 (116234683): growth arrest-specific protein 1 [K06232]
- LRP2 (116232885): low-density lipoprotein receptor-related protein 2 [K06233]
- MOSMO (116237398): modulator of smoothened protein isoform X1 [K23663]
- MGRN1 (116230240): E3 ubiquitin-protein ligase MGRN1 isoform X1 [K10604; EC 2.3.2.27]
- SMURF2 (116232448): E3 ubiquitin-protein ligase SMURF2 isoform X1 [K04678; EC 2.3.2.26]
- SMURF1 (116237568): E3 ubiquitin-protein ligase SMURF1 isoform X1 [K04678; EC 2.3.2.26]
- GRK3 (116228526): beta-adrenergic receptor kinase 2 [K00910; EC 2.7.11.15]
- GRK2 (116243006): beta-adrenergic receptor kinase 1 isoform X1 [K00910; EC 2.7.11.15]
- EVC (116225789): ellis-van Creveld syndrome protein isoform X1 [K19605]
- EVC2 (116225791): limbin [K19608]
- EFCAB7 (116235499): EF-hand calcium-binding domain-containing protein 7 [K23852]
- IQCE (116237680): IQ domain-containing protein E isoform X1 [K24677]
- ARRB1 (116236474): beta-arrestin-1 [K04439]
- KIF3A (116232238): kinesin-like protein KIF3A [K10394]
- CUL3 (116230919): cullin-3 isoform X1 [K03869]
- SPOPL (116227439): speckle-type POZ protein-like [K10523]
- SPOP (116233751): speckle-type POZ protein [K10523]
